Fatty acid biosynthesis in Pyrenophora teres f. teres 0-1

Class: Lipid metabolism. Proteins placed by automatic annotation (unreviewed entries).

Member: very-long-chain (3R)-3-hydroxyacyl-CoA dehydratase (EC 4.2.1.134). Genes: PTT_07276 (E3RHA3), PTT_15392 (E3S045)
  a very-long-chain (3R)-3-hydroxyacyl-CoA = a very-long-chain (2E)-enoyl-CoA + H2O [RHEA:45812]
Member: very-long-chain 3-oxoacyl-CoA reductase (EC 1.1.1.330). Genes: PTT_14300 (E3RXW9)
  a very-long-chain (3R)-3-hydroxyacyl-CoA + NADP(+) = a very-long-chain 3-oxoacyl-CoA + NADPH + H(+) [RHEA:48680]
